PI3K events in ERBB2 signaling

Organism: Caenorhabditis elegans
Source: Reactome R-CEL-1963642

Inferred computationally, by protein orthology, from the curated human pathway; names of forms and residue numbers follow that pathway's proteins.

Parent pathway: Signaling by ERBB2

Steps, following the curated links (steps without a link are placed after those that make their inputs):

Step 1: Binding of PI3K to GRB2:GAB1 in complex with phosphorylated heterodimer of ERBB2 and EGFR
Inputs: PI3K [cytosol] + EGF:p-EGFR:p-ERBB2:GRB2:GAB1 [plasma membrane]
Outputs: EGF:p-EGFR:p-ERBB2:GRB2:GAB1:PI3K [plasma membrane]
Where:
  PI3K = complex of age-1, aap-1
  EGF:p-EGFR:p-ERBB2:GRB2:GAB1 = complex of GRB2:GAB1, p-ERBB2 heterodimers
  GRB2:GAB1 = complex of Ghost homologue of GAB1, sem-5
  p-ERBB2 heterodimers = any of EGF:p-6Y-EGFR:p-6Y,Y1112-ERBB2, EGF:p-6Y-EGFR:p-7Y,Y1112-ERBB2
  EGF:p-6Y-EGFR:p-6Y,Y1112-ERBB2 = complex of p-6Y,Y1112-ERBB2 (let-23), EGF:p-6Y-EGFR
  p-6Y,Y1112-ERBB2 (let-23): with O4'-phospho-L-tyrosine at 1023, O4'-phospho-L-tyrosine at 1112, O4'-phospho-L-tyrosine at 1139, O4'-phospho-L-tyrosine at 1196, O4'-phospho-L-tyrosine at 1221, O4'-phospho-L-tyrosine at 1222, O4'-phospho-L-tyrosine at 1248
  EGF:p-6Y-EGFR = complex of p-6Y-EGFR (let-23), Homologues of EGF
  p-6Y-EGFR (let-23): with O4'-phospho-L-tyrosine at 1016, O4'-phospho-L-tyrosine at 1069, O4'-phospho-L-tyrosine at 1092, O4'-phospho-L-tyrosine at 1110, O4'-phospho-L-tyrosine at 1172, O4'-phospho-L-tyrosine at 1197
  Homologues of EGF = any of EGF (F14B4.1), rme-2
  EGF:p-6Y-EGFR:p-7Y,Y1112-ERBB2 = complex of p-7Y,Y1112-ERBB2 (let-23), EGF:p-6Y-EGFR
  p-7Y,Y1112-ERBB2 (let-23): with O4'-phospho-L-tyrosine at 1023, O4'-phospho-L-tyrosine at 1112, O4'-phospho-L-tyrosine at 1139, O4'-phospho-L-tyrosine at 1196, O4'-phospho-L-tyrosine at 1221, O4'-phospho-L-tyrosine at 1222, O4'-phospho-L-tyrosine at 1248, O4'-phospho-L-tyrosine at 877
  EGF:p-EGFR:p-ERBB2:GRB2:GAB1:PI3K = complex of EGF:p-EGFR:p-ERBB2:GRB2:GAB1:PIK3R1, age-1
  EGF:p-EGFR:p-ERBB2:GRB2:GAB1:PIK3R1 = complex of aap-1, EGF:p-EGFR:p-ERBB2:GRB2:GAB1
PMID: 15059917
Followed by: step 2
Leads on, in another pathway, to: PI3K phosphorylates PIP2 to PIP3 (in PI3K/AKT Signaling)

Step 2: PIP2 to PIP3 conversion by PI3K bound to GRB2:GAB1 in complex with phosphorylated heterodimer of ERBB2 and EGFR
Inputs: ATP [cytosol] + PIP2 [plasma membrane]
Outputs: PIP3 [plasma membrane] + ADP [cytosol]
Enzyme or catalyst: EGF:p-EGFR:p-ERBB2:GRB2:GAB1:PI3K [plasma membrane], 1-phosphatidylinositol-4,5-bisphosphate 3-kinase activity (EC 2.7.1.153)
Where:
  PIP2 = 1-phosphatidyl-1D-myo-inositol 4,5-bisphosphate(5-)
  PIP3 = 1-phosphatidyl-1D-myo-inositol 3,4,5-trisphosphate(7-)
PMID: 15059917

Step 3: PIP2 to PIP3 conversion by PI3K bound to phosphorylated heterodimer of ERBB2 and ERBB4 CYT1
Inputs: ATP [cytosol] + PIP2 [plasma membrane]
Outputs: PIP3 [plasma membrane] + ADP [cytosol]
Enzyme or catalyst: NRGs/EGFLs:p-ERBB4cyt1:p-ERBB2:PI3K [plasma membrane], 1-phosphatidylinositol-4,5-bisphosphate 3-kinase activity (EC 2.7.1.153)
Where:
  NRGs/EGFLs:p-ERBB4cyt1:p-ERBB2:PI3K = complex of Ghost homologue of Phosphorylated ERBB2:ERBB4cyt1 heterodimers, PI3K
PMID: 10722704

Step 4: PIP2 to PIP3 conversion by PI3K bound to phosphorylated heterodimer of ERBB2 and ERBB3
Inputs: ATP [cytosol] + PIP2 [plasma membrane]
Outputs: PIP3 [plasma membrane] + ADP [cytosol]
Enzyme or catalyst: NRG1/2:p-ERBB3:p-ERBB2:PI3K [plasma membrane], 1-phosphatidylinositol-4,5-bisphosphate 3-kinase activity (EC 2.7.1.153)
Where:
  NRG1/2:p-ERBB3:p-ERBB2:PI3K = complex of NRG1/2:p-ERBB3:p-ERBB2:PIK3R1, age-1
  NRG1/2:p-ERBB3:p-ERBB2:PIK3R1 = complex of Ghost homologue of Phosphorylated ERBB2:ERBB3 heterodimers, aap-1
PMID: 19411071

Genes (6): F14B4.1, aap-1, age-1, let-23, rme-2, sem-5